DTTP biosynthesis in Streptomyces tubercidicus

Class: Pyrimidine metabolism. Proteins placed by automatic annotation (unreviewed entries).

Member: thymidylate synthase (FAD) (EC 2.1.1.148). Genes: thyX (Stube_15610, A0A640ULB8)
  dUMP + (6R)-5,10-methylene-5,6,7,8-tetrahydrofolate + NADPH + H(+) = dTMP + (6S)-5,6,7,8-tetrahydrofolate + NADP(+) [RHEA:29043]
